MapMan bin: Solute transport > primary active transport > VHP PPase family > proton-translocating pyrophosphatase (VHP1)
Species: Lupinus albus
Database: MapMan bin assignment (PLAZA 5.0)
Identifier: 24.1.4.1
Parent bin: Solute transport > primary active transport > VHP PPase family

Genes assigned to this bin (4):
Lalb_Chr14g0373871 Lalb_Chr13g0301361 Lalb_Chr12g0198331 Lalb_Chr07g0179341
